Regulon: Scf00544.g19278 targets
Species: Utricularia gibba
Database: PlantRegMap
Method: promoter motif matches that lie in conserved elements or pass the FunTFBS conservation filter

Targets with a motif in a conserved element (41):
Scf00001.g209, Scf00005.g949, Scf00010.g1702, Scf00021.g2925, Scf00021.g2926, Scf00029.g3677, Scf00030.g3833, Scf00041.g4746, Scf00045.g5097, Scf00050.g5490, Scf00055.g5857, Scf00060.g6198, Scf00062.g6319, Scf00063.g6371, Scf00086.g7678, Scf00145.g10436, Scf00145.g10437, Scf00145.g10446, Scf00170.g11401, Scf00178.g11632, Scf00208.g12604, Scf00230.g13265, Scf00230.g13266, Scf00246.g13680, Scf00246.g13701,
Scf00262.g14084, Scf00288.g14727, Scf00293.g14833, Scf00293.g14834, Scf00314.g15298, Scf00355.g16144, Scf00360.g16239, Scf00390.g16806, Scf00434.g17615, Scf00589.g19828, Scf00608.g20032, Scf00660.g20563, Scf00775.g21649, Scf00861.g22315, Scf00861.g22316, Scf01092.g23683
